Galactose metabolism in Planktothrix serta PCC 8927

Class: Carbohydrate metabolism. Proteins placed by automatic annotation (unreviewed entries).

Member: UDP-glucose 4-epimerase (EC 5.1.3.2). Genes: galE (PL8927_280001, A0A7Z9BI56)
  UDP-alpha-D-glucose = UDP-alpha-D-galactose [RHEA:22168]
Other members. Genes: PL8927_720302 (A0A7Z9BSI2)
